Glycogen metabolism in Cuspidothrix issatschenkoi CHARLIE-1

Class: Glycan biosynthesis. Proteins placed by automatic annotation (unreviewed entries).

Other members. Genes: CUN59_19820 (A0A2S6CPE6)
